Porphyrin metabolism - Haloplanus rallus
KEGG pathway hra00860
Organism: Haloplanus rallus (Prokaryotes > Archaea > Methanobacteriota > Haloplanus)
The steps and any description are KEGG's general ones. This genome's genes are matched to them by orthology.
Class: Metabolism > Metabolism of cofactors and vitamins

## Cobalamin biosynthesis, anaerobic, uroporphyrinogen III => sirohydrochlorin => cobyrinate a,c-diamide (module M00924, partly present)
(1) Uroporphyrinogen III => Precorrin 2. 2 S-Adenosyl-L-methionine + Uroporphyrinogen III <=> 2 S-Adenosyl-L-homocysteine + Precorrin 2 (R03194, EC 2.1.1.107). Catalysed by uroporphyrin-III C-methyltransferase: cobA (EI982_05840), cobA (EI982_12295), cobA (EI982_12735).
(2) Precorrin 2 => Sirohydrochlorin. Precorrin 2 + NAD+ <=> Sirohydrochlorin + NADH + H+ (R03947, EC 1.3.1.76). Catalysed by precorrin-2 dehydrogenase: EI982_12280.
(3) Sirohydrochlorin => Cobalt-sirohydrochlorin. Sirohydrochlorin + Cobalt ion <=> Cobalt-sirohydrochlorin + 2 H+ (R05807, EC 4.99.1.3). Catalysed by sirohydrochlorin cobaltochelatase: EI982_05795, EI982_12445.
(4) Cobalt-sirohydrochlorin => Cobalt-factor III. Cobalt-sirohydrochlorin + S-Adenosyl-L-methionine <=> Cobalt-factor III + S-Adenosyl-L-homocysteine (R05808, EC 2.1.1.151). Catalysed by precorrin-2/cobalt-factor-2 C20-methyltransferase: EI982_05830.
(5) Cobalt-factor III => Cobalt-precorrin 4. S-Adenosyl-L-methionine + Cobalt-factor III + Reduced acceptor <=> S-Adenosyl-L-homocysteine + Cobalt-precorrin 4 + Acceptor (R11580, EC 2.1.1.272). Catalysed by precorrin-3B C17-methyltransferase / cobalt-factor III methyltransferase: cobJ (EI982_05810), EI982_05815.
(6) Cobalt-precorrin 4 => Cobalt-precorrin 5A. Cobalt-precorrin 4 + S-Adenosyl-L-methionine <=> Cobalt-precorrin 5A + S-Adenosyl-L-homocysteine (R05810, EC 2.1.1.271). Catalysed by precorrin-4/cobalt-precorrin-4 C11-methyltransferase: EI982_05825.
(7) Cobalt-precorrin 5A => Cobalt-precorrin 5B. Cobalt-precorrin 5A + H2O <=> Cobalt-precorrin 5B + Acetaldehyde (R07772, EC 3.7.1.12). Catalysed by cobalt-precorrin 5A hydrolase: cbiG (EI982_05820).
(8) Cobalt-precorrin 5B => Cobalt-precorrin 6. Reaction R07773. No gene is listed for this step.
(9) Cobalt-precorrin 6 => Cobalt-dihydro-precorrin 6. Reaction R05812. No gene is listed for this step.
(10) Cobalt-dihydro-precorrin 6 => Cobalt-precorrin 7. Cobalt-dihydro-precorrin 6 + S-Adenosyl-L-methionine <=> Cobalt-precorrin 7 + S-Adenosyl-L-homocysteine + CO2 (R07774, EC 2.1.1.196). Catalysed by cobalt-precorrin-6B (C15)-methyltransferase: cbiT (EI982_05835).
(11) Cobalt-precorrin 7 => Cobalt-precorrin 8. Cobalt-precorrin 7 + S-Adenosyl-L-methionine <=> Cobalt-precorrin 8 + S-Adenosyl-L-homocysteine (R07775, EC 2.1.1.289). Catalysed by cobalt-precorrin-7 (C5)-methyltransferase: EI982_05765.
(12) Cobalt-precorrin 8 <=> Cobyrinate (R05814, EC 5.4.99.60). Catalysed by precorrin-8X/cobalt-precorrin-8 methylmutase: EI982_05770.
(13) Cobyrinate => Cob(II)yrinate a,c diamide. Cobyrinate + 2 L-Glutamine + 2 ATP + 2 H2O <=> Cob(II)yrinate a,c diamide + 2 L-Glutamate + 2 ADP + 2 Orthophosphate (R05815, EC 6.3.5.11). Catalysed by cobyrinic acid a,c-diamide synthase: EI982_05760.

## Heme biosynthesis, plants and bacteria, glutamate => heme (module M00121, partly present)
(1) L-Glutamate => L-Glutamyl-tRNA(Glu). tRNA(Glu) + L-Glutamate + ATP <=> L-Glutamyl-tRNA(Glu) + Diphosphate + AMP (R05578, EC 6.1.1.17). Catalysed by glutamyl-tRNA synthetase: EI982_06090.
(2) L-Glutamyl-tRNA(Glu) => (S)-4-Amino-5-oxopentanoate. L-Glutamyl-tRNA(Glu) + NADPH + H+ <=> (S)-4-Amino-5-oxopentanoate + tRNA(Glu) + NADP+ (R04109, EC 1.2.1.70). Catalysed by glutamyl-tRNA reductase: EI982_15160.
(3) (S)-4-Amino-5-oxopentanoate => 5-Aminolevulinate. 5-Aminolevulinate <=> (S)-4-Amino-5-oxopentanoate (R02272, EC 5.4.3.8). Catalysed by glutamate-1-semialdehyde 2,1-aminomutase: EI982_05140, EI982_12655, EI982_12845.
(4) 5-Aminolevulinate => Porphobilinogen. 2 5-Aminolevulinate <=> Porphobilinogen + 2 H2O (R00036, EC 4.2.1.24). Catalysed by porphobilinogen synthase: hemB (EI982_12855).
(5) Porphobilinogen => Hydroxymethylbilane. 4 Porphobilinogen + H2O <=> Hydroxymethylbilane + 4 Ammonia (R00084, EC 2.5.1.61). Catalysed by hydroxymethylbilane synthase: EI982_12825.
(6) Hydroxymethylbilane => Uroporphyrinogen III. Hydroxymethylbilane <=> Uroporphyrinogen III + H2O (R03165, EC 4.2.1.75). Catalysed by uroporphyrinogen-III synthase: EI982_12820.
(7) Uroporphyrinogen III => Coproporphyrinogen III. Uroporphyrinogen III <=> Coproporphyrinogen III + 4 CO2 (R03197, EC 4.1.1.37). Catalysed by uroporphyrinogen decarboxylase: hemE (EI982_11440).
(8) Coproporphyrinogen III => Protoporphyrinogen IX. Reaction R03220 or R06895. No gene is listed for this step.
(9) Protoporphyrinogen IX => Protoporphyrin. Protoporphyrinogen IX + 3 Oxygen <=> Protoporphyrin + 3 Hydrogen peroxide (R03222, EC 1.3.3.4). Catalysed by protoporphyrinogen/coproporphyrinogen III oxidase: hemG (EI982_11445).
(10) Protoporphyrin => Heme. Protoporphyrin + Fe2+ <=> Heme + 2 H+ (R00310, EC 4.98.1.1). Catalysed by protoporphyrin/coproporphyrin ferrochelatase: hemH (EI982_11450).

## Heme biosynthesis, bacteria, glutamyl-tRNA => coproporphyrin III => heme (module M00926, partly present)
(1) L-Glutamyl-tRNA(Glu) => (S)-4-Amino-5-oxopentanoate. Reaction R04109 (EI982_15160), as in step 2 of module M00121.
(2) (S)-4-Amino-5-oxopentanoate => 5-Aminolevulinate. Reaction R02272 (EI982_05140, EI982_12655, EI982_12845), as in step 3 of module M00121.
(3) 5-Aminolevulinate => Porphobilinogen. Reaction R00036 (hemB), as in step 4 of module M00121.
(4) Porphobilinogen => Hydroxymethylbilane. Reaction R00084 (EI982_12825), as in step 5 of module M00121.
(5) Hydroxymethylbilane => Uroporphyrinogen III. Reaction R03165 (EI982_12820), as in step 6 of module M00121.
(6) Uroporphyrinogen III => Coproporphyrinogen III. Reaction R03197 (hemE), as in step 7 of module M00121.
(7) Coproporphyrinogen III => Coproporphyrin III. Coproporphyrinogen III + 3 Oxygen <=> Coproporphyrin III + 3 Hydrogen peroxide (R04178, EC 1.3.3.15). Catalysed by protoporphyrinogen/coproporphyrinogen III oxidase: hemG.
(8) Coproporphyrin III => Fe-coproporphyrin III. Fe-coproporphyrin III + 2 H+ <=> Coproporphyrin III + Fe2+ (R11329, EC 4.99.1.9). Catalysed by protoporphyrin/coproporphyrin ferrochelatase: hemH.
(9) Fe-coproporphyrin III => Heme. Fe-coproporphyrin III + 2 Hydrogen peroxide <=> Heme + 2 CO2 + 4 H2O (R11522, EC 1.3.98.5). Catalysed by hydrogen peroxide-dependent heme synthase: EI982_11655.

## Cobalamin biosynthesis, aerobic, uroporphyrinogen III => precorrin 2 => cobyrinate a,c-diamide (module M00925, partly present)
(1) Uroporphyrinogen III => Precorrin 2. Reaction R03194 (cobA), as in step 1 of module M00924.
(2) Precorrin 2 => Precorrin 3A. S-Adenosyl-L-methionine + Precorrin 2 <=> S-Adenosyl-L-homocysteine + Precorrin 3A + H+ (R03948, EC 2.1.1.130). Catalysed by precorrin-2/cobalt-factor-2 C20-methyltransferase: EI982_05830.
(3) Precorrin 3A => Precorrin 3B. Reaction R05217. No gene is listed for this step.
(4) Precorrin 3B => Precorrin 4. S-Adenosyl-L-methionine + Precorrin 3B <=> S-Adenosyl-L-homocysteine + Precorrin 4 (R05180, EC 2.1.1.131). Catalysed by precorrin-3B C17-methyltransferase / cobalt-factor III methyltransferase: cobJ, EI982_05815.
(5) Precorrin 4 => Precorrin 5. S-Adenosyl-L-methionine + Precorrin 4 <=> S-Adenosyl-L-homocysteine + Precorrin 5 (R05181, EC 2.1.1.133). Catalysed by precorrin-4/cobalt-precorrin-4 C11-methyltransferase: EI982_05825.
(6) Precorrin 5 => Precorrin 6X. Reaction R05219. No gene is listed for this step.
(7) Precorrin 6X => Precorrin 6Y. Reaction R05150. No gene is listed for this step.
(8) Precorrin 6Y => Precorrin 8X. Reaction R05149. No gene is listed for this step.
(9) Precorrin 8X <=> Hydrogenobyrinate (R05177, EC 5.4.99.61). Catalysed by precorrin-8X/cobalt-precorrin-8 methylmutase: EI982_05770.
(10) Hydrogenobyrinate => Hydrogenobyrinate a,c diamide. Hydrogenobyrinate + 2 L-Glutamine + 2 ATP + 2 H2O <=> Hydrogenobyrinate a,c diamide + 2 Orthophosphate + 2 L-Glutamate + 2 ADP (R05224, EC 6.3.5.9). Catalysed by cobyrinic acid a,c-diamide synthase: EI982_05760.
(11) Hydrogenobyrinate a,c diamide => Cob(II)yrinate a,c diamide. Hydrogenobyrinate a,c diamide + Cobalt ion + ATP + H2O <=> Cob(II)yrinate a,c diamide + Orthophosphate + ADP + H+ (R05227, EC 6.6.1.2). Catalysed by cobaltochelatase CobN: cobN (EI982_05775).

## Cobalamin biosynthesis, cobyrinate a,c-diamide => cobalamin (module M00122, partly present)
(1) Cob(II)yrinate a,c diamide => Adenosyl cobyrinate a,c diamide. 2 ATP + 2 Cob(II)yrinate a,c diamide + [Reduced NADPH---hemoprotein reductase] <=> 2 Triphosphate + 2 Adenosyl cobyrinate a,c diamide + [Oxidized NADPH---hemoprotein reductase] (R12184, EC 2.5.1.17). Catalysed by cob(I)alamin adenosyltransferase: EI982_17255; cob(I)alamin adenosyltransferase: EI982_09785.
(2) Adenosyl cobyrinate a,c diamide => Adenosyl cobyrinate hexaamide. Adenosyl cobyrinate a,c diamide + 4 L-Glutamine + 4 ATP + 4 H2O <=> Adenosyl cobyrinate hexaamide + 4 L-Glutamate + 4 Orthophosphate + 4 ADP (R05225, EC 6.3.5.10). Catalysed by adenosylcobyric acid synthase: EI982_09795.
(3) Adenosyl cobyrinate hexaamide => Adenosyl cobinamide. ATP + Adenosyl cobyrinate hexaamide + (R)-1-Aminopropan-2-ol <=> ADP + Orthophosphate + Adenosyl cobinamide (R07302, EC 6.3.1.10). Catalysed by adenosylcobinamide-phosphate synthase: EI982_09755.
(4) Adenosyl cobinamide => Adenosyl cobinamide phosphate. Reaction R05221 or R06558. No gene is listed for this step.
* Alternative to steps 3-4: Adenosyl cobyrinate hexaamide => Adenosyl cobinamide phosphate. Adenosyl cobyrinate hexaamide + D-1-Aminopropan-2-ol O-phosphate + ATP <=> Adenosyl cobinamide phosphate + ADP + Orthophosphate (R06529, EC 6.3.1.10). Catalysed by adenosylcobinamide-phosphate synthase: EI982_09755.
(5) Adenosyl cobinamide phosphate => Adenosine-GDP-cobinamide. Adenosyl cobinamide phosphate + GTP <=> Adenosine-GDP-cobinamide + Diphosphate (R05222, EC 2.7.7.62). Catalysed by adenosylcobinamide-phosphate guanylyltransferase: EI982_09765.
(6) New starting compound: Dimethylbenzimidazole => N1-(5-Phospho-alpha-D-ribosyl)-5,6-dimethylbenzimidazole. Reaction R04148. No gene is listed for this step.
(7) N1-(5-Phospho-alpha-D-ribosyl)-5,6-dimethylbenzimidazole => alpha-Ribazole. Reaction R04594. No gene is listed for this step.
(8) Adenosine-GDP-cobinamide + alpha-Ribazole => Cobamide coenzyme. Cobamide coenzyme + GMP <=> Adenosine-GDP-cobinamide + alpha-Ribazole (R05223, EC 2.7.8.26). Catalysed by adenosylcobinamide-GDP ribazoletransferase: cobS (EI982_09760).

## Further reactions
* Fe-coproporphyrin III => Heme. Fe-coproporphyrin III + 2 S-Adenosyl-L-methionine <=> Heme + 2 CO2 + 2 5'-Deoxyadenosine + 2 L-Methionine (R12002, EC 1.3.98.6). Catalysed by AdoMet-dependent heme synthase: EI982_04765.
* Cob(I)yrinate a,c diamide => Adenosyl cobyrinate a,c diamide. Cob(I)yrinate a,c diamide + ATP <=> Adenosyl cobyrinate a,c diamide + Triphosphate (R05220, EC 2.5.1.17). Catalysed by cob(I)alamin adenosyltransferase: EI982_17255; cob(I)alamin adenosyltransferase: EI982_09785.
* Uroporphyrinogen I => Coproporphyrinogen I. Uroporphyrinogen I <=> Coproporphyrinogen I + 4 CO2 (R04972, EC 4.1.1.37). Catalysed by uroporphyrinogen decarboxylase: hemE.
* Protoporphyrin => Magnesium protoporphyrin. ATP + Protoporphyrin + Magnesium cation + H2O <=> ADP + Orthophosphate + Magnesium protoporphyrin + 2 H+ (R03877, EC 6.6.1.1). Catalysed by magnesium chelatase subunit D: EI982_05780.
* Fe2+ => Fe3+. Oxygen + 4 Fe2+ + 4 H+ <=> 4 Fe3+ + 2 H2O (R00078, EC 1.16.3.1). Catalysed by bacterioferritin: EI982_00465, EI982_01075.
* Heme => Heme O. Heme + H2O + trans,trans-Farnesyl diphosphate <=> Heme O + Diphosphate (R07411, EC 2.5.1.141). Catalysed by heme o synthase: cyoE (EI982_06390).
* Heme O => Heme A. Heme O + H2O + 2 Acceptor <=> Heme A + 2 Reduced acceptor (R07412, EC 1.17.99.9). Catalysed by heme a synthase: EI982_16175.
* Adenosyl cobinamide => Adenosyl cobyrinate hexaamide. Adenosyl cobyrinate hexaamide + (R)-1-Aminopropan-2-ol <=> Adenosyl cobinamide + H2O (R05226, EC 3.5.1.90). Catalysed by adenosylcobinamide hydrolase: EI982_09780.
* Cob(I)alamin => Cobamide coenzyme. ATP + Cob(I)alamin <=> Triphosphate + Cobamide coenzyme (R01492, EC 2.5.1.17). Catalysed by cob(I)alamin adenosyltransferase: EI982_17255; cob(I)alamin adenosyltransferase: EI982_09785.
* L-Threonine O-3-phosphate => D-1-Aminopropan-2-ol O-phosphate. L-Threonine O-3-phosphate <=> D-1-Aminopropan-2-ol O-phosphate + CO2 (R06530, EC 4.1.1.81). Catalysed by threonine-phosphate decarboxylase: EI982_09775.
* Cobinamide => Adenosyl cobinamide. ATP + Cobinamide <=> Triphosphate + Adenosyl cobinamide (R07268, EC 2.5.1.17). Catalysed by cob(I)alamin adenosyltransferase: EI982_17255; cob(I)alamin adenosyltransferase: EI982_09785.
